# Streptomycin Biosynthesis (PW123888)

Organism: Streptomyces griseus
Category: Metabolic

## Summary
Streptomycin, an antibiotic discovered in 1943, belongs to a class of drugs called aminoglycoside antibiotics. It is produced by Streptomyces griseus, a soil residing bacteria, and its role is to inhibit translation by interfering with the growth of the bacteria by inducing prokaryotic ribosomes to misread mRNA. This pathway shows the biosynthesis of streptomycin in a bacterial cell of Streptomyces griseus originating from a D-glucose compound. There are three branches to this pathway that give rise to the functional unit monomers: streptidine 6-phosphate, dTDP-L-dihydrostreptose and NDP-N-methyl-L-glucosamine, that streptomycin is made up of. The first branch on the left is involved in the eventual synthesis of the streptidine 6-phosphate intermediate which in this pathway has been shortened to show an intermediate upstream of it: amidino-scyllo-inosamine-4P synthesized via the protein scyllo-inosamine-4-phosphate amidinotransferase. The second branch in the center is involved in the synthesis of the monomer dTDP-L-dihydrostreptose synthesized via the protein putative dTDP-4-dehydrorhamnose 3,5-epimerase. The third branch on the right is involved in the synthesis of the monomer NDP-N-methyl-L-glucosamine from glucose-1-phosphate and no protein is involved in this reaction. The intermediates/monomeric units streptidine 6-phosphate and dTDP-L-dihydrostreptose are then involved in a reaction catalyzed by the protein putative dTDP-dihydrostreptose--streptidine-6-phosphate dihydrostreptosyltransferase to give rise to the intermediate O-(1->4)-alpha-L-dihydrostreptosyl-streptidine 6-phosphate and dTDP. O-(1->4)-alpha-L-dihydrostreptosyl-streptidine 6-phosphate along with NDP-N-methyl-L-glucosamine give rise to dihydrostreptomycin-6P and nucleoside diphosphate. Dihydrostreptomycin-6P reacts to form streptidine 6-phosphate again which reacts in a cyclic manner to form streptomycin. Streptomycin is then exported out of the cell to then be extracted as a useful antibiotic.

## Proteins
Putative sugar kinase; Putative myo-inositol phosphate synthase; Inositol-1-monophosphatase; Putative dehydrogenase; Putative L-glutamine:scyllo-inosose aminotransferase;  Putative ATP : scyllo-inosamine phosphotransferase; Scyllo-inosamine-4-phosphate amidinotransferase; Putative phosphoglucomutase; Putative glucose-1-phosphate thymidylyltransferase; dTDP-glucose 4,6-dehydratase; Putative dTDP-4-dehydrorhamnose 3,5-epimerase; dTDP-4-dehydrorhamnose reductase; Putative streptomycin-6-phosphate phosphatase; Putative dTDP-dihydrostreptose--streptidine-6-phosphate dihydrostreptosyltransferase 

## Genes in the diagram
SGR_1272, SGR_1112, SGR_1672, SGR_1277, stsC, stsE, strB1, SGR_6728, strD, strE, strM, strL, strK, strH

## Compounds and other labels in the diagram
1D-myo-Inositol 3-phosphate; 2-Oxoglutaramate; 4,6-Dideoxy-4-oxo-dTDP-D-glucose; Activated methyl group; Adenosine diphosphate; Adenosine triphosphate; Amidino-scyllo-inosamine-4P; Amino group donor; D-Glucose; Dihydrostreptomycin-6P; dTDP-4-dehydro-β-L-rhamnose; dTDP-D-glucose; dTDP-L-dihydrostreptose; dTDP-β-L-rhamnose; Glucose 1-phosphate; Glucose 6-phosphate; Hydrogen Ion; Inositol; Inositol phosphate; L-Arginine; L-Glutamine; Magnesium; NAD; NADH; NADP; NADPH; NDP-N-methyl-L-glucosamine; nucleoside diphosphate; nucleoside triphosphate; O-(1->4)-alpha-L-Dihydrostreptosyl-streptidine 6-phosphate; Ornithine; Phosphate; Pyrophosphate; scyllo-Inosamine; scyllo-Inosamine 4-phosphate; scyllo-Inosose; Streptidine 6-phosphate; Streptomycin; Streptomycin 6-phosphate; Thymidine 5'-triphosphate; Water

## Reactions among these elements
1. Adenosine triphosphate + D-Glucose <=> Adenosine diphosphate + Glucose 6-phosphate; catalysed by Putative sugar kinase
2. Glucose 6-phosphate <=> 1D-myo-Inositol 3-phosphate; catalysed by Putative myo-inositol phosphate synthase
3. 1D-myo-Inositol 3-phosphate + Water <=> Inositol + Phosphate; catalysed by Inositol-1-monophosphatase 
4. Inositol + NAD <=> scyllo-Inosose + NADH + Hydrogen Ion; catalysed by Putative dehydrogenase
5. L-Glutamine + scyllo-Inosose <=> 2-Oxoglutaramate + scyllo-Inosamine; catalysed by Putative L-glutamine:scyllo-inosose aminotransferase
6. scyllo-Inosamine + Adenosine triphosphate <=> Adenosine diphosphate + scyllo-Inosamine 4-phosphate; catalysed by  Putative ATP : scyllo-inosamine phosphotransferase
7. scyllo-Inosamine 4-phosphate + L-Arginine <=> Ornithine + Amidino-scyllo-inosamine-4P; catalysed by Scyllo-inosamine-4-phosphate amidinotransferase
8. Glucose 6-phosphate <=> Glucose 1-phosphate; catalysed by Putative phosphoglucomutase
9. Glucose 1-phosphate + Thymidine 5'-triphosphate <=> Pyrophosphate + dTDP-D-glucose; catalysed by Putative glucose-1-phosphate thymidylyltransferase
10. dTDP-D-glucose => Water + 4,6-Dideoxy-4-oxo-dTDP-D-glucose; catalysed by dTDP-glucose 4,6-dehydratase
11. 4,6-Dideoxy-4-oxo-dTDP-D-glucose <=> dTDP-4-dehydro-β-L-rhamnose; catalysed by Putative dTDP-4-dehydrorhamnose 3,5-epimerase
12. dTDP-4-dehydro-β-L-rhamnose + NADPH + Hydrogen Ion => NADP + dTDP-β-L-rhamnose; catalysed by dTDP-4-Dehydrorhamnose reductase, dTDP-4-dehydrorhamnose reductase
13. dTDP-L-dihydrostreptose + Streptidine 6-phosphate <=> dTDP + O-(1->4)-alpha-L-Dihydrostreptosyl-streptidine 6-phosphate; catalysed by Putative dTDP-dihydrostreptose--streptidine-6-phosphate dihydrostreptosyltransferase 
14. Streptomycin 6-phosphate + Water <=> Streptomycin + Phosphate; catalysed by Putative streptomycin-6-phosphate phosphatase

## References
PMID 1377151, PMID 14468645